Organism: Malus domestica
Source: MdomesticaCyc enzyme list, placed on PMN pathways by enzyme name (computationally predicted pathway/genome database)

Steps:
1. coenzyme A + a [pyruvate dehydrogenase E2 protein] N6-S-acetyldihydrolipoyl-L-lysine => acetyl-CoA + a [pyruvate dehydrogenase E2 protein] N6-dihydrolipoyl-L-lysine (EC 2.3.1.12)
   enzyme: lipoate acetyltransferase, encoded by MD01G1099700, MD02G1146100, MD05G1040900, MD07G1166600, MD09G1188500, MD10G1046900, MD10G1047200, MD12G1013100, MD13G1043400, MD14G1021300, MD16G1044200, MD17G1172600
   follows step 3
2. a [pyruvate dehydrogenase E2 protein] N6-dihydrolipoyl-L-lysine + NAD+ => a [pyruvate dehydrogenase E2 protein] N6-lipoyl-L-lysine + NADH + H+ (EC 1.8.1.4)
   enzyme: dihydrolipoamide dehydrogenase, encoded by MD13G1147400, MD16G1145800, MD16G1157500
3. pyruvate + a [pyruvate dehydrogenase E2 protein] N6-lipoyl-L-lysine + H+ => a [pyruvate dehydrogenase E2 protein] N6-S-acetyldihydrolipoyl-L-lysine + CO2 (EC 1.2.4.1)
   enzyme: pyruvate:[dihydrolipoyllysine-residue acetyltransferase]-lipoyllysine 2-oxidoreductase, encoded by MD05G1282600, MD07G1159600, MD07G1216500, MD10G1260900, MD12G1019100, MD13G1084800, MD13G1125300, MD13G1216400, MD16G1083900, MD16G1126100

Genes (25): MD01G1099700, MD02G1146100, MD05G1040900, MD07G1166600, MD09G1188500, MD10G1046900, MD10G1047200, MD12G1013100, MD13G1043400, MD14G1021300, MD16G1044200, MD17G1172600, MD13G1147400, MD16G1145800, MD16G1157500, MD05G1282600, MD07G1159600, MD07G1216500, MD10G1260900, MD12G1019100, MD13G1084800, MD13G1125300, MD13G1216400, MD16G1083900, MD16G1126100

This is the pathway pyruvate decarboxylation to acetyl CoA

Identifier: PYRUVDEHYD-PWY
Synonyms: pyruvate dehydrogenase complex; acetyl-CoA biosynthesis I (pyruvate dehydrogenase complex); pyruvic acid decarboxylation to acetyl CoA; pyruvate dehydrogenase system
Pathway class: Acetyl-CoA Biosynthesis; Carboxylic Acid Degradation
Part of: superpathway of acetyl-CoA biosynthesis; superpathway of cytosolic glycolysis (plants), pyruvate dehydrogenase and TCA cycle
Linked pathways: pyruvate -> Glycolysis; acetyl-CoA -> TCA cycle
Evidence in the reference record: experimental

Summary (from the reference record of this pathway):
General Information: 2-Oxo acid dehydrogenase complexes convert 2-oxo acids to the corresponding acyl-CoA derivatives in an irreversible reaction. Five members of this family are known at present, including the pyruvate dehydrogenase complex, the 2-oxoglutarate dehydrogenase complex, the branched-chain α-keto acid dehydrogenase complex, the glycine dehydrogenase complex, and the acetoin dehydrogenase complex. The 2-oxo acid dehydrogenase complexes share a common structure. They consist of three main components, namely a 2-oxo acid dehydrogenase (E1), a dihydrolipoamide acyltransferase (E2), and dihydrolipoamide dehydrogenase (E3). Plants have two forms of pyruvate dehydrogenase complex, one in the plastid and the other in the mitochondrion. The two complexes have distinct physiological roles. The plastid pyruvate dehydrogenase complex provides the main acetyl-CoA source for de novo fatty acid biosynthesis (fatty acid biosynthesis initiation I). The mitochondrial complex provides acetyl-CoA for the TCA cycle II (plants and fungi) cycle and NADH for oxidative phosphorylation. Both complexes are feedback inhibited by acetyl-CoA and NADH. However the two complexes differ in other aspects of enzyme characteristics. The mitochondrial complex but not the plastid one is regulated by phosphorylation. The plastid complex requires higher Mg2+ concentration and more alkaline pH for maximal enzyme activity [PMID 12631264].
